A KEGG organism pathway
Organism: Flagellimonas lutaonensis (Prokaryotes > Bacteria > Bacteroidota > Flagellimonas)
Projected from a reference pathway through KEGG orthologs, so not all of it need apply to this organism.

## Reactions
5-Fluoromuconolactone => 2-Maleylacetate. 5-Fluoromuconolactone + H2O <=> 2-Maleylacetate + Hydrofluoric acid (R08120, EC 3.1.1.45). Catalysed by carboxymethylenebutenolidase: VC82_2193.
4-Fluoromuconolactone => 2-Maleylacetate. 4-Fluoromuconolactone + H2O <=> 2-Maleylacetate + Hydrofluoric acid (R08121, EC 3.1.1.45). Catalysed by carboxymethylenebutenolidase: VC82_2193.

Name of this pathway: Fluorobenzoate degradation - Flagellimonas lutaonensis
KEGG pathway mlt00364
Class: Metabolism > Xenobiotics biodegradation and metabolism
